RNA biosynthesis > RNA polymerase I-dependent transcription > transcription initiation factor (BRP1)
Triticum dicoccoides, MapMan bin assignment (PLAZA 5.0)

Identifier: 15.2.2
Parent bin: RNA biosynthesis > RNA polymerase I-dependent transcription

Genes assigned to this bin (2):
- TRIDC4BG045600
- LOC119284792 (plant-specific TFIIB-related protein 1-like)
